Hexose metabolism in Sharpea porci

Class: Carbohydrate metabolism. Proteins placed by automatic annotation (unreviewed entries).

Member: aldose 1-epimerase (EC 5.1.3.3). Genes: FYJ79_02555 (A0A844FR81)
  alpha-D-glucose = beta-D-glucose [RHEA:10264]
